One subsystem of Chlorella Ohadii GEM (fayazsoleymani/c_ohadii_GEM), a genome-scale metabolic model of Chlorella ohadii: 4 reactions and 3 genes.

1. dihydrogeranylgeranyl-chlorophyll a reductase
   dihydrogeranylgeranyl chlorophyll a + H+ + NADPH -> tetrahydrogeranylgeranyl chlorophyll a + NADP+  (chloroplast)
   Genes: KAI7845337.1

2. tetrahydrogeranylgeranyl-chlorophyll a reductase
   tetrahydrogeranylgeranyl chlorophyll a + H+ + NADPH -> chlorophyll a + NADP+  (chloroplast)
   Genes: KAI7845337.1

3. 4-deoxy-beta-D-gluc-4-enuronosyl-(1,4)-N-acetyl-D-galactosamine hydrolase
   4-deoxy-beta-D-gluc-4-enuronosyl-(1,4)-N-acetyl-D-galactosamine + H2O -> 4-deoxy-L-threo-hex-4-enopyranuronate + N-acetyl-D-galactosamine  (cytoplasm)
   Genes: KAI7836843.1

4. selenocysteine synthase;O-phosphoseryl-tRNA:selenocysteinyl-tRNA synthase, EC 2.9.1.2
   O-phospho-L-seryl-tRNASecs + selenophosphate + H2O -> Charged-SEC-tRNAs + 2 phosphate  (cytoplasm)
   Genes: KAI7840360.1

Subsystem: chlorophyll a biosynthesis II